Gut microbiome atlas model msp_1294: Tryptophan metabolism
Organism: unclassified Veillonella (metagenomic species pangenome msp_1294)
7 reactions.
The model file names no subsystems; reactions are grouped by the subsystem or pathway that their identifiers have in BiGG, VMH, KEGG or MetaCyc, so a group may be only a fragment of its pathway.

1. N-Formylanthranilate amidohydrolase, EC 3.5.1.9
   H2O + Formylanthranilate <=> Formate + H+ + Anthranilate  (cytosol)

2. N-Formyl-L-kynurenine amidohydrolase, EC 3.5.1.9
   H2O + N-Formylkynurenine <=> Formate + H+ + L-Kynurenine  (cytosol)

3. Aryl-formylamine amidohydrolase, EC 3.5.1.9
   H2O + 5-Hydroxy-N-formylkynurenine <=> Formate + H+ + 5-Hydroxykynurenine  (cytosol)

4. Indole-3-acetaldehyde:NAD+ oxidoreductase, EC 1.2.1.3
   H2O + NAD + Indoleacetaldehyde => NADH + 2 H+ + Indoleacetate  (cytosol)

5. Indole-3-acetamide amidohydrolase, EC 3.5.1.4
   H2O + Indole-3-acetamide => NH3 + Indoleacetate  (cytosol)

6. 5-Hydroxyindoleacetaldehyde:NAD+ oxidoreductase, EC 1.2.1.3
   H2O + NAD + 5-Hydroxyindoleacetaldehyde => NADH + 2 H+ + 5-Hydroxyindoleacetate  (cytosol)

7. 5-hydroxyindoleacetaldehyde:oxygen oxidoreductase, EC 1.2.3.1
   H2O + O2 + 5-Hydroxyindoleacetaldehyde => H2O2 + H+ + 5-Hydroxyindoleacetate  (cytosol)